Carbohydrate-active enzymes of one genome, by CAZy family (locus or protein name [GenBank protein]).
Glycoside Hydrolases (GH) in 8 proteins; GlycosylTransferases (GT) in 28 proteins; Carbohydrate Esterases (CE) in 2 proteins; Auxiliary Activitys (AA) in 2 proteins; Carbohydrate-Binding Modules (CBM) in 3 proteins

GH3
  FNO205_0922 [QEN37910.1]
GH23
  FNO205_0483 (Slt2) [QEN37544.1]
GH73
  FNO205_1323 [QEN38215.1]
GH77
  FNO205_0510 [QEN37562.1]
GH102
  FNO205_1342 (MltA) [QEN38232.1]
GHnc
  FNO205_1022 [QEN37979.1]
GT2
  FNO205_1254 (WbyL) [QEN38158.1]
  FNO205_1481 [QEN38347.1]
  FNO205_1491 [QEN38357.1]
  FNO205_1492 [QEN38358.1]
  FNO205_1484 [QEN38350.1]
  FNO205_1480 [QEN38346.1]
  FNO205_1461 (GtrB) [QEN38330.1]
  FNO205_1487 [QEN38353.1]
  FNO205_0287 [QEN37386.1]
  FNO205_1660 [QEN38496.1]
  FNO205_0546 (fragment) [QEN37588.1]
  FNO205_1502 [QEN38368.1]
  FNO205_1477 [QEN38343.1]
GT4
  FNO205_1313 (LpcC) [QEN38207.1]
  FNO205_1251 (fragment) [QEN38155.1]
  FNO205_1479 [QEN38345.1]
  FNO205_1252 (fragment) [QEN38156.1]
  FNO205_1478 [QEN38344.1]
  FNO205_1268 [QEN38170.1]
GT5
  FNO205_0508 (GlgA) [QEN37560.1]
GT19
  FNO205_1576 (LpxB) [QEN38431.1]
GT28
  FNO205_1238 (MurG) [QEN38142.1]
GT30
  FNO205_1564 [QEN38420.1]
GT32
  FNO205_0110 [QEN37228.1]
GT35
  FNO205_0509 [QEN37561.1]
GT119
  FNO205_0544 (FtsW) [QEN37587.1]
GTnc
  FNO205_1261 [QEN38164.1]
  FNO205_1315 [QEN38209.1]
CE9
  FNO205_1156 [QEN38081.1]
CE11
  FNO205_0142 (LpxC) [QEN37256.1]
AA10
  FNO205_1584 (fragment) [QEN38439.1]
AA10+CBM73
  FNO205_1585 (fragment) [QEN38440.1]
CBM48+GH13
  FNO205_0505 (GlgB) [QEN37557.1]
  FNO205_0504 [QEN37556.1]

Together, these records describe Francisella orientalis FNO205.